# Chemokine signaling pathway - Saimiri boliviensis boliviensis (Bolivian squirrel monkey)
KEGG pathway sbq04062
Organism: Saimiri boliviensis boliviensis (Bolivian squirrel monkey) (Eukaryotes > Animals > Mammals > Primates)
Projected from a reference pathway through KEGG orthologs, so not all of it need apply to this organism.
Class: Organismal Systems > Immune system

## Interactions and regulation (reference wiring, genes placed by orthology)
  CXCL5 group (CXCL5, CXCL6, CXCL8, CXCL9, CXCL10, CXCL11, CXCL12, CXCL13, CXCL16, CXCL14, XCL1, CX3CL1, CCL1, CCL2, CCL4, CCL5, CCL7, CCL8, CCL14, CCL16, CCL17, CCL19, CCL20, CCL21, CCL22, CCL24, CCL25, CCL27, CCL28, 101048540 [CXCL1_2_3], 101050567 [PPBP], 101049911 [PF4], 101028834 [CCL3], 104651567 [CCL3], 101053125 [CCL11], 101048530 [CCL15_23], 101045572 [CCL27]) activates CXCR2 group (CXCR2, CXCR1, CXCR3, CXCR4, CXCR5, CXCR6, XCR1, CX3CR1, CCR8, CCR6, CCR9, CCR4, CCR7, CCR5, CCR1, CCR3, CCR10, 101029020 [CCR2]) by binding.
  CXCR2 group activates JAK3 and GNAI3/GNAI2/GNAI1.
  CXCR2 group is linked to GNAQ (relation type not given).
  JAK3 activates STAT1 group (STAT1, STAT2, STAT3, STAT5B) by phosphorylation.
  GNAI3/GNAI2/GNAI1 inhibits ADCY1 group (ADCY1, ADCY2, ADCY3, ADCY4, ADCY5, ADCY6, ADCY7, ADCY8, ADCY9).
  GNAI3/GNAI2/GNAI1 activates LYN group (LYN, HCK, FGR, SRC).
  GNAI3/GNAI2/GNAI1 dissociates from GNB1 group (GNB1, GNB2, GNB3, GNB4, GNB5, GNG2, GNG4, GNG5, GNG7, GNG11, GNG12, GNGT1, 101051683 [GNG12]).
  ADCY1 group activates PRKACA group (PRKACA, PRKACG, PRKACB, 101034152 [PKA]) via 3',5'-Cyclic AMP.
  GNB1 group activates PREX1, PIK3CB group (PIK3CB, PIK3CA, PIK3CD, PIK3R1, PIK3R2, PIK3R3) and PLCB3 group (PLCB3, PLCB4, PLCB1, PLCB2, PLCG1, PLCG2).
  PIK3CB group indirectly activates HRAS/KRAS/NRAS and PRKCZ.
  PIK3CB group activates AKT1/AKT2/AKT3 and PREX1 via Phosphatidylinositol-3,4,5-trisphosphate.
  PIK3CB group activates ITK.
  PIK3CB group activates PTK2 by phosphorylation.
  PRKCZ activates MAPK3/MAPK1.
  HRAS/KRAS/NRAS activates RAF1/BRAF.
  RAF1/BRAF activates MAP2K1 by phosphorylation.
  MAP2K1 activates MAPK3/MAPK1 by phosphorylation.
  PREX1 activates RAC1/RAC2/RAC3.
  RAC1/RAC2/RAC3 indirectly activates PAK1.
  AKT1/AKT2/AKT3 acts indirectly on CHUK/IKBKB/IKBKG (phosphorylation).
  AKT1/AKT2/AKT3 inhibits GSK3A/GSK3B and FOXO3 by phosphorylation.
  CHUK/IKBKB/IKBKG phosphorylates NFKBIA/NFKBIB.
  NFKBIA/NFKBIB dissociates from NFKB1/RELA.
  ITK activates VAV2 group (VAV2, VAV1, VAV3, 101037400 [VAV]).
  VAV2 group activates RAC1/RAC2/RAC3 and RHOA/RHOC/104650592 [RHOA].
  VAV2 group indirectly activates CDC42.
  CDC42 activates PAK1, WAS and the complex of PARD3 + PRKCZ + TIAM1.
  RHOA/RHOC/104650592 [RHOA] activates ROCK1/ROCK2/101028677 [ROCK1].
  PTK2 activates PXN by phosphorylation.
  PTK2 binds BCAR1.
  BCAR1 binds CRK/CRKL.
  PLCB3 group activates D-myo-Inositol 1,4,5-trisphosphate.
  PLCB3 group activates PRKCB/PRKCD via Diacylglycerol.
  PRKCB/PRKCD indirectly activates NCF1 and PTK2B.
  PTK2B activates the complex of PTK2 + CRK/CRKL + BCAR1 + PXN.
  LYN group activates SHC1 group (SHC1, SHC2, SHC3, SHC4, 101047748 [SHC1]) and ITK.
  LYN group activates PIK3CB group, the complex of DOCK2 + ELMO1, PTK2B and PTK2 by phosphorylation.
  LYN group is linked to PIK3CG/PIK3R5/PIK3R6 (relation type not given).
  SHC1 group binds GRB2.
  GRB2 binds SOS1/SOS2.
  SOS1/SOS2 indirectly activates HRAS/KRAS/NRAS.
  PIK3CG/PIK3R5/PIK3R6 is linked to Phosphatidylinositol-3,4,5-trisphosphate (relation type not given).
  PIK3CG/PIK3R5/PIK3R6 is linked to ITK, PTK2, HRAS/KRAS/NRAS and PRKCZ (relation type not given).
  The complex of DOCK2 + ELMO1 activates RAC1/RAC2/RAC3.
  PTK2B binds PXN and CRK/CRKL.
  GNAQ is linked to PLCB3 group (relation type not given).
  GRK7 group (GRK7, GRK1, ADRBK2, ADRBK1, GRK6, GRK5, GRK4) phosphorylates CXCR2 group.
  TIAM1 activates RAC1/RAC2/RAC3.
  ARRB2/ARRB1 binds CXCR2 group.
  Diacylglycerol indirectly activates RASGRP2.
  RASGRP2 activates RAP1A/RAP1B.
  RAP1A/RAP1B indirectly activates CDC42.
  Calcium cation indirectly activates RASGRP2.
  Calcium cation activates PRKCB/PRKCD.

## Genes
  GRK7 (101047234): G protein-coupled receptor kinase 7 [K00909; EC 2.7.11.14]
  GRK1 (101051604): rhodopsin kinase [K00909; EC 2.7.11.14]
  ADRBK2 (101027803): beta-adrenergic receptor kinase 2 [K00910; EC 2.7.11.15]
  ADRBK1 (101049133): beta-adrenergic receptor kinase 1 [K00910; EC 2.7.11.15]
  PIK3CB (101027982): phosphatidylinositol 4,5-bisphosphate 3-kinase catalytic subunit beta isoform isoform X1 [K00922; EC 2.7.1.153]
  PIK3CA (101029768): phosphatidylinositol 4,5-bisphosphate 3-kinase catalytic subunit alpha isoform [K00922; EC 2.7.1.153]
  PIK3CD (101052779): phosphatidylinositol 4,5-bisphosphate 3-kinase catalytic subunit delta isoform isoform X1 [K00922; EC 2.7.1.153]
  PLCG1 (101046976): LOW QUALITY PROTEIN: 1-phosphatidylinositol 4,5-bisphosphate phosphodiesterase gamma-1 [K01116; EC 3.1.4.11]
  BAD (101049631): bcl2-associated agonist of cell death [K02158]
  NFKB1 (101035787): nuclear factor NF-kappa-B p105 subunit isoform X1 [K02580]
  NFKBIB (104650103): NF-kappa-B inhibitor beta [K02581]
  PIK3R1 (101032496): phosphatidylinositol 3-kinase regulatory subunit alpha isoform X1 [K02649]
  PIK3R2 (101033359): phosphatidylinositol 3-kinase regulatory subunit beta [K02649]
  PIK3R3 (101050592): phosphatidylinositol 3-kinase regulatory subunit gamma isoform X1 [K02649]
  HRAS (101047663): GTPase HRas isoform X2 [K02833]
  GSK3B (101051107): glycogen synthase kinase-3 beta isoform X2 [K03083; EC 2.7.11.26]
  SOS1 (101036943): son of sevenless homolog 1 [K03099]
  SOS2 (101046427): son of sevenless homolog 2 [K03099]
  CXCR1 (101037560): C-X-C chemokine receptor type 1 [K04175]
  CCR1 (101037693): C-C chemokine receptor type 1 [K04176]
  101029020: C-C chemokine receptor type 2 [K04177]
  CCR3 (101054252): C-C chemokine receptor type 3 [K04178]
  CCR4 (101034328): C-C chemokine receptor type 4 [K04179]
  CCR5 (101029550): C-C chemokine receptor type 5 [K04180]
  CCR6 (101033184): C-C chemokine receptor type 6 [K04181]
  CCR7 (101035249): C-C chemokine receptor type 7 [K04182]
  CCR8 (101047374): C-C chemokine receptor type 8 isoform X1 [K04183]
  CCR9 (101051799): C-C chemokine receptor type 9 [K04184]
  CCR10 (101038738): C-C chemokine receptor type 10 [K04185]
  CXCR3 (101046718): C-X-C chemokine receptor type 3 isoform X2 [K04188]
  CXCR4 (101042221): C-X-C chemokine receptor type 4 [K04189]
  CXCR5 (101052433): C-X-C chemokine receptor type 5 [K04190]
  CXCR6 (101052650): C-X-C chemokine receptor type 6 [K04191]
  CX3CR1 (101047900): CX3C chemokine receptor 1 [K04192]
  XCR1 (101053199): XC chemokine receptor 1 [K04193]
  PARD3 (101039526): partitioning defective 3 homolog isoform X1 [K04237]
  101034152: cAMP-dependent protein kinase catalytic subunit gamma-like [K04345; EC 2.7.11.11]
  PRKACA (101036705): cAMP-dependent protein kinase catalytic subunit alpha isoform X1 [K04345; EC 2.7.11.11]
  PRKACG (101043989): cAMP-dependent protein kinase catalytic subunit gamma isoform X1 [K04345; EC 2.7.11.11]
  PRKACB (101047300): cAMP-dependent protein kinase catalytic subunit beta isoform X1 [K04345; EC 2.7.11.11]
  GNG12 (101046368): guanine nucleotide-binding protein G(I)/G(S)/G(O) subunit gamma-12 [K04347]
  101051683: guanine nucleotide-binding protein G(I)/G(S)/G(O) subunit gamma-12 [K04347]
  RAP1A (101048450): ras-related protein Rap-1A [K04353]
  GRB2 (101038666): growth factor receptor-bound protein 2 [K04364]
  BRAF (101052142): serine/threonine-protein kinase B-raf isoform X2 [K04365; EC 2.7.11.1]
  RAF1 (101054052): RAF proto-oncogene serine/threonine-protein kinase isoform X2 [K04366; EC 2.7.11.1]
  MAP2K1 (101040361): dual specificity mitogen-activated protein kinase kinase 1 [K04368; EC 2.7.12.2]
  MAPK3 (101038546): mitogen-activated protein kinase 3 [K04371; EC 2.7.11.24]
  MAPK1 (101043202): mitogen-activated protein kinase 1 [K04371; EC 2.7.11.24]
  RAC1 (101042808): ras-related C3 botulinum toxin substrate 1 [K04392]
  CDC42 (101050895): cell division control protein 42 homolog isoform X1 [K04393]
  PAK1 (101042666): serine/threonine-protein kinase PAK 1 isoform X1 [K04409; EC 2.7.11.1]
  CRK (101029260): adapter molecule crk [K04438]
  CRKL (101051048): crk-like protein [K04438]
  ARRB2 (101037722): beta-arrestin-2 isoform X1 [K04439]
  ARRB1 (101046584): beta-arrestin-1 isoform X1 [K04439]
  AKT1 (101034861): RAC-alpha serine/threonine-protein kinase [K04456; EC 2.7.11.1]
  AKT2 (101040766): RAC-beta serine/threonine-protein kinase isoform X1 [K04456; EC 2.7.11.1]
  AKT3 (101045714): RAC-gamma serine/threonine-protein kinase isoform X1 [K04456; EC 2.7.11.1]
  CHUK (101044006): inhibitor of nuclear factor kappa-B kinase subunit alpha [K04467; EC 2.7.11.10]
  RHOA (101052068): transforming protein RhoA [K04513]
  104650592: ras-like GTP-binding protein O-RHO [K04513]
  RHOC (104652261): rho-related GTP-binding protein RhoC [K04513]
  101028677: LOW QUALITY PROTEIN: rho-associated protein kinase 1-like [K04514; EC 2.7.11.39]
  ROCK1 (101051787): rho-associated protein kinase 1 isoform X1 [K04514; EC 2.7.11.39]
  GNB1 (101041488): guanine nucleotide-binding protein G(I)/G(S)/G(T) subunit beta-1 [K04536]
  GNB2 (101050677): guanine nucleotide-binding protein G(I)/G(S)/G(T) subunit beta-2 [K04537]
  GNB4 (101030409): guanine nucleotide-binding protein subunit beta-4 isoform X1 [K04538]
  GNB5 (101038619): guanine nucleotide-binding protein subunit beta-5 [K04539]
  GNG4 (101030348): guanine nucleotide-binding protein G(I)/G(S)/G(O) subunit gamma-4 [K04541]
  GNG5 (101037908): guanine nucleotide-binding protein G(I)/G(S)/G(O) subunit gamma-5 [K04542]
  GNG7 (101030524): guanine nucleotide-binding protein G(I)/G(S)/G(O) subunit gamma-7 [K04543]
  GNG11 (101044875): guanine nucleotide-binding protein G(I)/G(S)/G(O) subunit gamma-11 [K04546]
  GNGT1 (101044114): guanine nucleotide-binding protein G(T) subunit gamma-T1 [K04548]
  GNAI3 (101032105): guanine nucleotide-binding protein G(k) subunit alpha [K04630]
  GNAI2 (101041681): guanine nucleotide-binding protein G(i) subunit alpha-2 isoform X1 [K04630]
  GNAI1 (101042629): guanine nucleotide-binding protein G(i) subunit alpha-1 [K04630]
  GNAQ (101051855): guanine nucleotide-binding protein G(q) subunit alpha [K04634]
  STAT3 (101049662): signal transducer and activator of transcription 3 [K04692]
  NFKBIA (101048714): NF-kappa-B inhibitor alpha [K04734]
  RELA (101035406): transcription factor p65 [K04735]
  CXCR2 (101038106): C-X-C chemokine receptor type 2 [K05050]
  101049911: platelet factor 4 [K05407]
  101028834: C-C motif chemokine 3-like 1 [K05408]
  104651567: C-C motif chemokine 3-like [K05408]
  CXCL9 (101031689): C-X-C motif chemokine 9 [K05416]
  101048540: C-X-C motif chemokine 2 [K05505]
  CXCL5 (101047904): C-X-C motif chemokine 5 [K05506]
  CXCL6 (101049605): C-X-C motif chemokine 6 [K05506]
  XCL1 (101052132): lymphotactin [K05507]
  CX3CL1 (101044920): fractalkine [K05508]
  CCL7 (101052590): C-C motif chemokine 7 [K05509]
  101048530: C-C motif chemokine 15-like [K05511]
  CCL19 (101034828): C-C motif chemokine 19 [K05512]
  CCL28 (101049873): C-C motif chemokine 28 [K05513]
  CCL1 (101053756): C-C motif chemokine 1 [K05514]
  SRC (101051959): proto-oncogene tyrosine-protein kinase Src isoform X1 [K05704; EC 2.7.10.2]
  PTK2 (101052217): focal adhesion kinase 1 [K05725; EC 2.7.10.2]
  BCAR1 (101041293): breast cancer anti-estrogen resistance protein 1 isoform X1 [K05726]
  101037400: guanine nucleotide exchange factor VAV [K05730]
  VAV2 (101038097): guanine nucleotide exchange factor VAV2 [K05730]
  VAV1 (101054437): proto-oncogene vav [K05730]
  VAV3 (104652250): guanine nucleotide exchange factor VAV3 isoform X1 [K05730]
  TIAM1 (101042162): T-lymphoma invasion and metastasis-inducing protein 1 [K05731]
  WAS (101051876): wiskott-Aldrich syndrome protein isoform X1 [K05747]
  PXN (101054286): paxillin isoform X1 [K05760]
  LYN (101036887): tyrosine-protein kinase Lyn isoform X2 [K05854; EC 2.7.10.2]
  PLCB3 (101029401): 1-phosphatidylinositol 4,5-bisphosphate phosphodiesterase beta-3 [K05858; EC 3.1.4.11]
  PLCB4 (101046851): 1-phosphatidylinositol 4,5-bisphosphate phosphodiesterase beta-4 isoform X3 [K05858; EC 3.1.4.11]
  PLCB1 (101047168): 1-phosphatidylinositol 4,5-bisphosphate phosphodiesterase beta-1 isoform X2 [K05858; EC 3.1.4.11]
  PLCB2 (101052271): 1-phosphatidylinositol 4,5-bisphosphate phosphodiesterase beta-2 isoform X1 [K05858; EC 3.1.4.11]
  PLCG2 (101030999): 1-phosphatidylinositol 4,5-bisphosphate phosphodiesterase gamma-2 [K05859; EC 3.1.4.11]
  PTK2B (101032561): protein-tyrosine kinase 2-beta isoform X2 [K05871; EC 2.7.10.2]
  PRKCD (101044546): protein kinase C delta type [K06068; EC 2.7.11.13]
  SHC1 (101038895): SHC-transforming protein 1 [K06279]
  101047748: SHC-transforming protein 1 [K06279]
  IKBKB (101052971): inhibitor of nuclear factor kappa-B kinase subunit beta [K07209; EC 2.7.11.10]
  IKBKG (101043425): NF-kappa-B essential modulator isoform X1 [K07210]
  ITK (101029382): tyrosine-protein kinase ITK/TSK isoform X1 [K07363; EC 2.7.10.2]
  GNB3 (101030203): guanine nucleotide-binding protein G(I)/G(S)/G(T) subunit beta-3 [K07825]
  GNG2 (101041345): guanine nucleotide-binding protein G(I)/G(S)/G(O) subunit gamma-2 [K07826]
  KRAS (101047035): GTPase KRas isoform X1 [K07827]
  NRAS (101036877): GTPase NRas [K07828]
  RAP1B (101036065): ras-related protein Rap-1b [K07836]
  RAC2 (101029481): ras-related C3 botulinum toxin substrate 2 [K07860]
  RAC3 (101046124): ras-related C3 botulinum toxin substrate 3 [K07861]
  NCF1 (101054407): LOW QUALITY PROTEIN: neutrophil cytosol factor 1 [K08011]
  ADCY1 (101027981): adenylate cyclase type 1 isoform X1 [K08041; EC 4.6.1.1]
  ADCY2 (101043334): adenylate cyclase type 2 [K08042; EC 4.6.1.1]
  ADCY3 (101040601): adenylate cyclase type 3 [K08043; EC 4.6.1.1]
  ADCY4 (101044688): adenylate cyclase type 4 isoform X2 [K08044; EC 4.6.1.1]
  ADCY5 (101049747): adenylate cyclase type 5 isoform X1 [K08045; EC 4.6.1.1]
  ADCY6 (101037803): adenylate cyclase type 6 isoform X2 [K08046; EC 4.6.1.1]
  ADCY7 (101032672): adenylate cyclase type 7 isoform X1 [K08047; EC 4.6.1.1]
  ADCY8 (101034552): adenylate cyclase type 8 [K08048; EC 4.6.1.1]
  ADCY9 (101052034): adenylate cyclase type 9 isoform X2 [K08049; EC 4.6.1.1]
  GRK6 (101030769): G protein-coupled receptor kinase 6 isoform X1 [K08291; EC 2.7.11.16]
  GRK5 (101037649): G protein-coupled receptor kinase 5 [K08291; EC 2.7.11.16]
  GRK4 (101054298): G protein-coupled receptor kinase 4 [K08291; EC 2.7.11.16]
  GSK3A (101045033): glycogen synthase kinase-3 alpha [K08822; EC 2.7.11.26]
  FGR (101046244): tyrosine-protein kinase Fgr [K08891; EC 2.7.10.2]
  HCK (101032860): tyrosine-protein kinase HCK [K08893; EC 2.7.10.2]
  FOXO3 (101039948): forkhead box protein O3 [K09408]
  101050567: platelet basic protein [K10029]
  CXCL8 (101049298): interleukin-8 [K10030]
  CXCL12 (101050663): stromal cell-derived factor 1 isoform X3 [K10031]
  CXCL13 (101034695): C-X-C motif chemokine 13 [K10032]
  CXCL14 (101048672): C-X-C motif chemokine 14 [K10033]
  CXCL16 (101029474): C-X-C motif chemokine 16 [K10035]
  JAK3 (101034707): LOW QUALITY PROTEIN: tyrosine-protein kinase JAK3 [K11218; EC 2.7.10.2]
  STAT1 (101030811): signal transducer and activator of transcription 1-alpha/beta [K11220]
  STAT2 (101029836): signal transducer and activator of transcription 2 [K11221]
  STAT5B (101043203): signal transducer and activator of transcription 5B isoform X1 [K11224]
  RASGRP2 (101053574): RAS guanyl-releasing protein 2 isoform X1 [K12361]
  PREX1 (101033919): phosphatidylinositol 3,4,5-trisphosphate-dependent Rac exchanger 1 protein isoform X2 [K12365]
  ELMO1 (101039068): engulfment and cell motility protein 1 [K12366]
  DOCK2 (101050901): dedicator of cytokinesis protein 2 [K12367]
  CCL5 (101053219): C-C motif chemokine 5 [K12499]
  CXCL10 (101032858): C-X-C motif chemokine 10 [K12671]
  CXCL11 (101033172): C-X-C motif chemokine 11 [K12672]
  CCL4 (101028297): C-C motif chemokine 4 isoform X2 [K12964]
  CCL25 (101037436): C-C motif chemokine 25 [K13072]
  CCL2 (101052050): C-C motif chemokine 2 [K14624]
  CCL20 (101033136): C-C motif chemokine 20 isoform X1 [K14625]
  CCL21 (101034512): C-C motif chemokine 21 [K16062]
  CCL8 (101053443): C-C motif chemokine 8 [K16596]
  101053125: eotaxin [K16597]
  CCL27 (101036842): LOW QUALITY PROTEIN: C-C motif chemokine 27 [K16598]
  101045572: uncharacterized protein LOC101045572 [K16598]
  ROCK2 (101039371): rho-associated protein kinase 2 [K17388; EC 2.7.11.39]
  SHC2 (101048523): SHC-transforming protein 2 [K17447]
  SHC3 (101028764): SHC-transforming protein 3 [K17448]
  SHC4 (101032627): SHC-transforming protein 4 [K17449]
  PRKCZ (101039978): protein kinase C zeta type isoform X4 [K18952; EC 2.7.11.13]
  PRKCB (101039384): protein kinase C beta type isoform X1 [K19662; EC 2.7.11.13]
  CCL17 (101045236): C-C motif chemokine 17 [K21083]
  CCL14 (101027440): C-C motif chemokine 14 [K21092]
  CCL16 (101027974): C-C motif chemokine 16 [K21093]
  CCL22 (101032290): C-C motif chemokine 22 [K21095]
  CCL24 (101034648): C-C motif chemokine 24 [K21097]
  PIK3CG (101028650): phosphatidylinositol 4,5-bisphosphate 3-kinase catalytic subunit gamma isoform [K21289; EC 2.7.1.153]
  PIK3R5 (101031169): phosphoinositide 3-kinase regulatory subunit 5 isoform X1 [K21290]
  PIK3R6 (101033790): phosphoinositide 3-kinase regulatory subunit 6 [K21290]
